Gut microbiome atlas model msp_1296c: Pantothenate and CoA biosynthesis
Organism: unclassified Ruminococcaceae (metagenomic species pangenome msp_1296c)
12 reactions.
The model file names no subsystems; reactions are grouped by the subsystem or pathway that their identifiers have in BiGG, VMH, KEGG or MetaCyc, so a group may be only a fragment of its pathway.

1. 2-Acetolactate pyruvate-lyase (carboxylating) (rxn00003), EC 2.2.1.6, 4.1.3.18
   2 Pyruvate + H+ -> CO2 + ALCTT  (cytosol)

2. 2,3-Dihydroxy-3-methylbutanoate hydro-lyase (rxn00898), EC 4.2.1.9
   2,3-Dihydroxy-isovalerate -> H2O + 3-Methyl-2-oxobutanoate  (cytosol)

3. 5,10-Methylenetetrahydrofolate:3-methyl-2-oxobutanoate (rxn00912), EC 2.1.2.11
   H2O + 3-Methyl-2-oxobutanoate + 5-10-Methylenetetrahydrofolate <-> Tetrahydrofolate + 2-Dehydropantoate  (cytosol)

4. ATP:pantothenate 4'-phosphotransferase (rxn02128), EC 2.7.1.33, 2.7.1.34
   ATP + Pantetheine -> ADP + Phosphopantetheine  (cytosol)

5. ATP:pantetheine-4'-phosphate adenylyltransferase (rxn02175), EC 2.7.7.3
   ATP + Phosphopantetheine <-> PPi + Dephospho-CoA  (cytosol)

6. ATP:dephospho-CoA 3'-phosphotransferase (rxn00100), EC 2.7.1.24
   ATP + Dephospho-CoA -> ADP + CoA  (cytosol)

7. ATP:pantothenate 4'-phosphotransferase (rxn03047), EC 2.7.1.33
   ATP + N-Pantothenoylcysteine <-> ADP + (R)-4'-Phosphopantothenoyl-L-cysteine  (cytosol)

8. N-[(R)-4'-Phosphopantothenoyl]-L-cysteine carboxy-lyase (rxn02341), EC 4.1.1.36
   H+ + (R)-4'-Phosphopantothenoyl-L-cysteine -> CO2 + Phosphopantetheine  (cytosol)

9. CoA:apo-[acyl-carrier-protein] pantetheinephosphotransferase (rxn06023), EC 2.7.8.7
   CoA + apo-ACP -> Adenosine 3-5-bisphosphate + ACP  (cytosol)

10. ATP:pantothenate 4'-phosphotransferase (rxn12510), EC 2.7.1.33
   ATP + PAN -> ADP + 4-phosphopantothenate  (cytosol)

11. phosphopantothenate-cysteine ligase (rxn09177), EC 6.3.2.5
   CTP + L-Cysteine + 4-phosphopantothenate -> PPi + CMP + (R)-4'-Phosphopantothenoyl-L-cysteine  (cytosol)

12. (R)-4'-Phosphopantothenate:L-cysteine ligase (rxn12512), EC 6.3.2.5
   ATP + L-Cysteine + 4-phosphopantothenate -> PPi + AMP + (R)-4'-Phosphopantothenoyl-L-cysteine  (cytosol)